One subsystem of EMBL GEMs Virgibacillus alimentarius J18T, a genome-scale metabolic model of Virgibacillus alimentarius J18T: 4 reactions and 3 genes.
The model file names no subsystems; reactions are grouped by the subsystem or pathway that their identifiers have in BiGG, VMH, KEGG or MetaCyc, so a group may be only a fragment of its pathway.

1. DCMP deaminase, EC 3.5.4.12
   DCMP + H+ + H2O ⇌ DUMP + Ammonium  (cytosol)
   Genes: WP_029266835.1

2. Pyrimidine-nucleoside phosphorylase (cytosine), EC 2.4.2.2
   Cytosine + Alpha-D-Ribose 1-phosphate → Cytidine + Phosphate  (cytosol)
   Genes: WP_038220886.1

3. ITP:cytidine 5'-phosphotransferase, EC 2.7.1.48
   Cytidine + ITP → CMP + H+ + IDP  (cytosol)
   Genes: WP_029269227.1

4. Uridine kinase (ITP:Uridine), EC 2.7.1.48
   ITP + Uridine → H+ + IDP + UMP  (cytosol)
   Genes: WP_029269227.1

Subsystem: Pyrimidine metabolism